Glycerolipid metabolism - Sediminibacterium planctonicum
KEGG pathway sedt00561
Organism: Sediminibacterium planctonicum (Prokaryotes > Bacteria > Bacteroidota > Sediminibacterium)
The steps and any description are KEGG's general ones. This genome's genes are matched to them by orthology.
Class: Metabolism > Lipid metabolism

Reactions:
* Glycerol => sn-Glycerol 3-phosphate. ATP + Glycerol <=> ADP + sn-Glycerol 3-phosphate (R00847, EC 2.7.1.30). Catalysed by glycerol kinase: glpK (TEGAF0_26070).
* Acyl phosphate + sn-Glycerol 3-phosphate => 1-Acyl-sn-glycerol 3-phosphate. Acyl phosphate + sn-Glycerol 3-phosphate <=> 1-Acyl-sn-glycerol 3-phosphate + Orthophosphate (R12241, EC 2.3.1.275). Catalysed by acyl phosphate:glycerol-3-phosphate acyltransferase: plsY (TEGAF0_06700).
* D-Glyceraldehyde <=> D-Glycerate. D-Glyceraldehyde + NAD+ + H2O <=> D-Glycerate + NADH + H+ (R01752, EC 1.2.1.3). Catalysed by aldehyde dehydrogenase (NAD+): TEGAF0_18030.
* Glycerol <=> D-Glyceraldehyde. Glycerol + NADP+ <=> D-Glyceraldehyde + NADPH + H+ (R01041, EC 1.1.1.2). Catalysed by alcohol dehydrogenase (NADP+): TEGAF0_03130.
* Acyl-[acyl-carrier protein] => Acyl phosphate. Acyl-[acyl-carrier protein] + Orthophosphate <=> Acyl phosphate + Acyl-carrier protein (R12240, EC 2.3.1.274). Catalysed by phosphate acyltransferase: plsX (TEGAF0_06360).
